MapMan bin: Carbohydrate metabolism > ribose metabolism
Species: Triticum turgidum
Database: MapMan bin assignment (PLAZA 5.0)
Identifier: 3.8
Parent bin: Carbohydrate metabolism
Child terms with annotated genes: Carbohydrate metabolism > ribose metabolism > ribokinase (2)

Carbohydrate metabolism > ribose metabolism > ribokinase (2):
TRITD3Av1G162810, TRITD3Bv1G141100
